Glycine, serine and threonine metabolism - Thermus brockianus
KEGG pathway tbc00260
Organism: Thermus brockianus (Prokaryotes > Bacteria > Deinococcota > Thermus)
Projected from a reference pathway through KEGG orthologs, so not all of it need apply to this organism.
Class: Metabolism > Amino acid metabolism

Threonine biosynthesis, aspartate => homoserine => threonine (module M00018, complete in this genome):
1) L-Aspartate => 4-Phospho-L-aspartate. ATP + L-Aspartate <=> ADP + 4-Phospho-L-aspartate (R00480, EC 2.7.2.4). Catalysed by aspartate kinase: A0O31_01696.
2) 4-Phospho-L-aspartate => L-Aspartate 4-semialdehyde. L-Aspartate 4-semialdehyde + Orthophosphate + NADP+ <=> 4-Phospho-L-aspartate + NADPH + H+ (R02291, EC 1.2.1.11). Catalysed by aspartate-semialdehyde dehydrogenase: A0O31_01981.
3) L-Aspartate 4-semialdehyde <=> L-Homoserine. L-Homoserine + NAD+ <=> L-Aspartate 4-semialdehyde + NADH + H+ (R01773, EC 1.1.1.3). Catalysed by homoserine dehydrogenase: A0O31_01892. Alternatively: L-Homoserine + NADP+ <=> L-Aspartate 4-semialdehyde + NADPH + H+ (R01775, EC 1.1.1.3). Catalysed by homoserine dehydrogenase: A0O31_01892.
4) L-Homoserine => O-Phospho-L-homoserine. ATP + L-Homoserine <=> ADP + O-Phospho-L-homoserine (R01771, EC 2.7.1.39). Catalysed by homoserine kinase: A0O31_00614.
5) O-Phospho-L-homoserine => L-Threonine. O-Phospho-L-homoserine + H2O <=> L-Threonine + Orthophosphate (R01466, EC 4.2.3.1). Catalysed by threonine synthase: A0O31_01893.

Glycine cleavage system (module M00621, complete in this genome):
1) Glycine + Lipoylprotein <=> [Protein]-S8-aminomethyldihydrolipoyllysine + CO2 (R03425, EC 1.4.4.2). Catalysed by glycine cleavage system P protein (glycine dehydrogenase) subunit 1: A0O31_01680; glycine cleavage system P protein (glycine dehydrogenase) subunit 2: A0O31_01681.
2) [Protein]-S8-aminomethyldihydrolipoyllysine + Tetrahydrofolate <=> Dihydrolipoylprotein + 5,10-Methylenetetrahydrofolate + Ammonia (R04125, EC 2.1.2.10). Catalysed by glycine cleavage system T protein (aminomethyltransferase): gcvT (A0O31_01678).
3) Dihydrolipoylprotein => Lipoylprotein. Dihydrolipoylprotein + NAD+ <=> Lipoylprotein + NADH + H+ (R03815, EC 1.8.1.4). Catalysed by dihydrolipoyl dehydrogenase: A0O31_00922, A0O31_01300.
4) From the substrate of step 2: Glycine + Tetrahydrofolate => Ammonia + 5,10-Methylenetetrahydrofolate. Glycine + Tetrahydrofolate + NAD+ <=> 5,10-Methylenetetrahydrofolate + Ammonia + CO2 + NADH + H+ (R01221, EC 1.4.1.27). Catalysed by glycine cleavage system P protein (glycine dehydrogenase) subunit 1: A0O31_01680; glycine cleavage system P protein (glycine dehydrogenase) subunit 2: A0O31_01681; dihydrolipoyl dehydrogenase: A0O31_00922, A0O31_01300; glycine cleavage system T protein (aminomethyltransferase): gcvT; glycine cleavage system H protein: A0O31_01679.

Serine biosynthesis, glycerate-3P => serine (module M00020, partly present):
1) 3-Phospho-D-glycerate <=> 3-Phosphonooxypyruvate. 3-Phospho-D-glycerate + NAD+ <=> 3-Phosphonooxypyruvate + NADH + H+ (R01513, EC 1.1.1.95). Catalysed by D-3-phosphoglycerate dehydrogenase / 2-oxoglutarate reductase: A0O31_00131.
2) 3-Phosphonooxypyruvate <=> O-Phospho-L-serine. Reaction R04173. No gene is listed for this step.
3) O-Phospho-L-serine => L-Serine. O-Phospho-L-serine + H2O <=> L-Serine + Orthophosphate (R00582, EC 3.1.3.3). Catalysed by phosphoserine phosphatase: A0O31_00816.

Further reactions:
Glycine <=> L-Serine. 5,10-Methylenetetrahydrofolate + Glycine + H2O <=> Tetrahydrofolate + L-Serine (R00945, EC 2.1.2.1). Catalysed by glycine hydroxymethyltransferase: glyA (A0O31_00740).
L-Serine => Pyruvate. L-Serine <=> Pyruvate + Ammonia (R00220, EC 4.3.1.17). Catalysed by L-serine dehydratase: A0O31_00265, A0O31_00295.
Glycine <=> L-2-Amino-3-oxobutanoic acid. Acetyl-CoA + Glycine <=> CoA + L-2-Amino-3-oxobutanoic acid (R00371, EC 2.3.1.29). Catalysed by glycine C-acetyltransferase: A0O31_01425.
Glycine <=> Glyoxylate. Glycine + 2-Oxoglutarate <=> Glyoxylate + L-Glutamate (R00372, EC 2.6.1.44). Catalysed by alanine-glyoxylate transaminase / serine-glyoxylate transaminase / serine-pyruvate transaminase: A0O31_01334.
L-Threonine => L-2-Amino-3-oxobutanoic acid. L-Threonine + NAD+ <=> L-2-Amino-3-oxobutanoic acid + NADH + H+ (R01465, EC 1.1.1.103). Catalysed by threonine 3-dehydrogenase: tdh_2 (A0O31_00479).
L-Serine <=> Hydroxypyruvate. L-Serine + Pyruvate <=> Hydroxypyruvate + L-Alanine (R00585, EC 2.6.1.51). Catalysed by alanine-glyoxylate transaminase / serine-glyoxylate transaminase / serine-pyruvate transaminase: A0O31_01334.
L-Serine <=> Glycine. L-Serine + Glyoxylate <=> Hydroxypyruvate + Glycine (R00588, EC 2.6.1.45). Catalysed by alanine-glyoxylate transaminase / serine-glyoxylate transaminase / serine-pyruvate transaminase: A0O31_01334.
L-Serine => L-Tryptophan. L-Serine + Indoleglycerol phosphate <=> L-Tryptophan + D-Glyceraldehyde 3-phosphate + H2O (R02722, EC 4.2.1.20). Catalysed by tryptophan synthase alpha chain: trpA (A0O31_00460); tryptophan synthase beta chain: A0O31_00461.
D-Glycerate => 2-Phospho-D-glycerate. D-Glycerate + ATP <=> 2-Phospho-D-glycerate + ADP (R08572, EC 2.7.1.165). Catalysed by glycerate 2-kinase: A0O31_01903.
2-Phospho-D-glycerate <=> 3-Phospho-D-glycerate (R01518, EC 5.4.2.11, 5.4.2.12). Catalysed by 2,3-bisphosphoglycerate-dependent phosphoglycerate mutase: A0O31_00728, A0O31_02569; 2,3-bisphosphoglycerate-independent phosphoglycerate mutase: A0O31_00525.

Modules complete in this genome:
Threonine biosynthesis, aspartate => homoserine => threonine (M00018)
Glycine cleavage system (M00621)
